Urate degradation in Lachnellula occidentalis

Class: Purine metabolism. Proteins placed by automatic annotation (unreviewed entries).

Sub-pathway: (S)-allantoin from urate
Step 1 of 3: factor independent urate hydroxylase (EC 1.7.3.3). Genes: uaZ (LOCC1_G008144, A0A8H8RFA8)
  urate + O2 + H2O = 5-hydroxyisourate + H2O2 [RHEA:21368]
